Inositol phosphate metabolism in Lactobacillus rhamnosus ERR2221226
Subsystem of AGORA2 Lactobacillus rhamnosus ERR2221226, a genome-scale metabolic model of Lactobacillus rhamnosus ERR2221226, version 2.01. It holds 9 reactions and 7 genes.
Reactions are grouped by the subsystem they have in other AGORA2 strains.

- H2O + 1D-myo-inositol 1-phosphate(2-) → myo-inositol + phosphate in the cytoplasm. Myo-Inositol 1-Phosphatase (EC 3.1.3.25), encoded by ERR2221226.contigs.RAST.CDS.2753.
- myo-inositol + NAD+ → 2-Inosose + H+ + NADH in the cytoplasm. inositol 2 dehydrogenase (EC 1.1.1.18), encoded by ERR2221226.contigs.RAST.CDS.1299 or ERR2221226.contigs.RAST.CDS.1300.
- 2-Inosose → D-2,3-Diketo 4-deoxy-epi-inositol + H2O in the cytoplasm. 2-Inosose dehydratase (EC 4.2.1.44), encoded by ERR2221226.contigs.RAST.CDS.1301.
- D-2,3-Diketo 4-deoxy-epi-inositol + H2O → 2-deoxy-5-keto-D-gluconic acid + H+ in the cytoplasm. D-2,3-Diketo 4-deoxy-epi-inositol dehydratase (EC 3.7.1), encoded by ERR2221226.contigs.RAST.CDS.1298.
- 5-Deoxy glucuronic acid ⇌ 2-deoxy-5-keto-D-gluconic acid in the cytoplasm. 5-deoxy-glucuronate isomerase (EC 5.3.1.-) (EC 5.3.1.30), encoded by ERR2221226.contigs.RAST.CDS.1296.
- ATP + 2-deoxy-5-keto-D-gluconic acid → ADP + 6-phosphonato-5-dehydro-2-deoxy-D-gluconate(3-) + H+ in the cytoplasm. 2-Deoxy-5-Keto-D-gluconate kinase (EC 2.7.1.92), encoded by ERR2221226.contigs.RAST.CDS.1297 and ERR2221226.contigs.RAST.CDS.1296.
- D-2,3-Diketo 4-deoxy-epi-inositol + H2O → 5-Deoxy glucuronic acid + H+ in the cytoplasm. D-2,3-Dikety 4-deoxy-epi-inisitol dehydratase (EC 3.7.1.22), encoded by ERR2221226.contigs.RAST.CDS.1298.
- H2O + 1D-myo-inositol 3-phosphate(2-) → myo-inositol + phosphate in the cytoplasm. Myo-Inositol 3-Phosphatase (EC 3.1.3.25), encoded by ERR2221226.contigs.RAST.CDS.2753.
- H2O + 1D-myo-inositol 4-phosphate(2-) → myo-inositol + phosphate in the cytoplasm. Myo-Inositol 4-Phosphatase (EC 3.1.3.25), encoded by ERR2221226.contigs.RAST.CDS.2753.

Genes: ERR2221226.contigs.RAST.CDS.1301, ERR2221226.contigs.RAST.CDS.1296, ERR2221226.contigs.RAST.CDS.1297, ERR2221226.contigs.RAST.CDS.1298, ERR2221226.contigs.RAST.CDS.1299, ERR2221226.contigs.RAST.CDS.1300, ERR2221226.contigs.RAST.CDS.2753